Organism: Elaeis guineensis
Source: MapMan bin assignment (PLAZA 5.0)

Genes assigned to this bin (6):
p5.00_sc00006_p0151, p5.00_sc00006_p0194, p5.00_sc00034_p0115, p5.00_sc00039_p0048, p5.00_sc00097_p0044, p5.00_sc00104_p0003

MapMan bin: RNA biosynthesis > transcriptional regulation > transcription factor (FRS/FRF)
Identifier: 15.5.44
Parent bin: RNA biosynthesis > transcriptional regulation
